Pathway: Exopolysaccharide biosynthesis - Streptomyces subrutilus
KEGG pathway ssub00543
Organism: Streptomyces subrutilus (Prokaryotes > Bacteria > Actinomycetota > Streptomyces)
Genes are placed on KEGG's reference pathway by orthology. The organism may not use every step.
Class: Metabolism > Glycan biosynthesis and metabolism

Extracellular polysaccharides or exopolysaccharides (EPS) are diverse macromolecules synthesized by microorganisms and secreted into the surrounding environment. Major parts of biofilms for bacterial communities are formed by exopolysaccharides, such as colonic acid, alginate, Psl polysaccharide, poly-N-acetyl-glucosamine and vibrio polysaccharide. Other examples of EPSs include amylovoran and stewartan in plant-pathogenic bacteria, as well as industrially used xanthan.

## Genes
  CP968_10535: glycosyltransferase WbuB [K03208]
  wcaF (CP968_10555): colanic acid biosynthesis acetyltransferase WcaF [K03818; EC 2.3.1.-]
  CP968_10975: undecaprenyl/decaprenyl-phosphate alpha-N-acetylglucosaminyl 1-phosphate transferase [K02851; EC 2.7.8.33, 2.7.8.35]
